# Ear2
Organism: Mus musculus (translated from human by orthology)
Evidence: text mining, prediction, high-throughput screens or automatic expansion of pathway diagrams; not curated as such by hand
Identifier: P97425
Protein name: Eosinophil cationic protein 2

Text-mined or predicted regulation:
- Sp1 induces transcription of Ear2 [ExTRI, GEREDB; PMID 17927842, 19115260]
- Ahr induces transcription of Ear2 [ExTRI; PMID 8647842]
- Cebpg (CCAAT/enhancer-binding protein gamma) induces transcription of Ear2 [ExTRI; PMID 10534126]
- Gli2 (Transcription activator GLI2) represses transcription of Ear2 [TFactS, DoRothEA confidence D; PMID 14691458]
- Maz induces transcription of Ear2 [ExTRI, GEREDB; PMID 17927842]
- Nfatc2 (Nuclear factor of activated T-cells, cytoplasmic 2) induces transcription of Ear2 [ExTRI; PMID 8999843]
- Zfp362 induces transcription of Ear2 [ExTRI; PMID 19115260]
- Transcription factors without a cited paper, each regulates transcription of Ear2: Ctcf, Ets1, Foxa1, Foxp1, Gata3, Stat1 [PAZAR, DoRothEA confidence D]